Chorismate biosynthesis in Bradyrhizobium cytisi

Class: Metabolic intermediate biosynthesis. Proteins placed by automatic annotation (unreviewed entries).

Sub-pathway: chorismate from D-erythrose 4-phosphate and phosphoenolpyruvate
Step 1 of 7: 3-deoxy-7-phosphoheptulonate synthase (EC 2.5.1.54). Genes: FXB38_26490 (A0A5S4WI87)
  D-erythrose 4-phosphate + phosphoenolpyruvate + H2O = 7-phospho-2-dehydro-3-deoxy-D-arabino-heptonate + phosphate [RHEA:14717]
Step 2 of 7: 3-dehydroquinate synthase (EC 4.2.3.4). Genes: aroB (FXB38_16705, A0A5S4WRB0)
  7-phospho-2-dehydro-3-deoxy-D-arabino-heptonate = 3-dehydroquinate + phosphate [RHEA:21968]
Step 3 of 7: 3-dehydroquinate dehydratase (EC 4.2.1.10). Genes: aroQ (FXB38_17910, A0A5S4WTS7), aroQ (FXB38_00130, A0A5S4X4R8)
  3-dehydroquinate = 3-dehydroshikimate + H2O [RHEA:21096]
Step 4 of 7: shikimate dehydrogenase (NADP(+)) (EC 1.1.1.25). Genes: aroE (FXB38_23500, A0A5S4WLN3), aroE (FXB38_12510, A0A5S4WUT2), aroE (FXB38_11635, A0A5S4WXN7)
  shikimate + NADP(+) = 3-dehydroshikimate + NADPH + H(+) [RHEA:17737]
Step 5 of 7: shikimate kinase (EC 2.7.1.71). Genes: aroK (FXB38_11560, A0A5S4WTA4), aroK (FXB38_16710, A0A5S4X3F5)
  shikimate + ATP = 3-phosphoshikimate + ADP + H(+) [RHEA:13121]
Step 6 of 7: 3-phosphoshikimate 1-carboxyvinyltransferase (EC 2.5.1.19). Genes: aroA (FXB38_01810, A0A5S4X2H2)
  3-phosphoshikimate + phosphoenolpyruvate = 5-O-(1-carboxyvinyl)-3-phosphoshikimate + phosphate [RHEA:21256]
Step 7 of 7: chorismate synthase (EC 4.2.3.5). Genes: aroC (FXB38_19505, A0A5S4WS54)
  5-O-(1-carboxyvinyl)-3-phosphoshikimate = chorismate + phosphate [RHEA:21020]
